Tyrosine metabolism in Drosophila melanogaster
Subsystem of Fruitfly-GEM, a genome-scale metabolic model of Drosophila melanogaster, version 2.1.0. It holds 54 reactions and 21 genes.

- UDP-glucuronate + 3,5,3,5-Tetraiodothyroacetate -> H+ + UDP + 3,5,3,5-Tetraiodothyroacetate-Beta-D-Glucuronoside in the cytosol. Glucuronosyltransferase (EC 2.4.1.17), encoded by Ugt302K1 or Ugt49B2. PMID 3090812, 7364927, 8070342, 9633995.
- UDP-glucuronate + 3,5,3,5-Tetraiodothyroacetate -> H+ + UDP + 3,5,3,5-Tetraiodothyroacetate-Beta-D-Glucuronoside in the endoplasmic reticulum. Glucuronosyltransferase (EC 2.4.1.17), encoded by Ugt35C1 or Ugt302K1 or Ugt49B2 or Ugt302C1 or Ugt49B1 or Ugt49C1 or Ugt35E1. PMID 3090812, 7364927, 8070342, 9633995.
- UDP-glucuronate + 3,3,5-Triiodothyroacetate -> H+ + UDP + 3,3,5-Triiodothyroacetate-Beta-D-Glucuronoside in the cytosol. Glucuronosyltransferase (EC 2.4.1.17), encoded by Ugt302K1 or Ugt49B2. PMID 2229315, 8070342, 9633995.
- UDP-glucuronate + 3,3,5-Triiodothyroacetate -> H+ + UDP + 3,3,5-Triiodothyroacetate-Beta-D-Glucuronoside in the endoplasmic reticulum. Glucuronosyltransferase (EC 2.4.1.17), encoded by Ugt35C1 or Ugt302K1 or Ugt49B2 or Ugt302C1 or Ugt49B1 or Ugt49C1 or Ugt35E1. PMID 2229315, 8070342, 9633995.
- UDP-glucuronate + 3,5,3-Triiodothyroacetate -> H+ + UDP + 3,5,3-Triiodothyroacetate-Beta-D-Glucuronoside in the cytosol. Glucuronosyltransferase (EC 2.4.1.17), encoded by Ugt302K1 or Ugt49B2. PMID 2229315, 8070342, 9633995.
- UDP-glucuronate + 3,5,3-Triiodothyroacetate -> H+ + UDP + 3,5,3-Triiodothyroacetate-Beta-D-Glucuronoside in the endoplasmic reticulum. Glucuronosyltransferase (EC 2.4.1.17), encoded by Ugt35C1 or Ugt302K1 or Ugt49B2 or Ugt302C1 or Ugt49B1 or Ugt49C1 or Ugt35E1. PMID 2229315, 8070342, 9633995.
- UDP-glucuronate + 3,5-Diiodothyroacetate -> H+ + UDP + 3,5-Diiodothyroacetate-Beta-D-Glucuronoside in the cytosol. Glucuronosyltransferase (EC 2.4.1.17), encoded by Ugt302K1 or Ugt49B2. PMID 2627761, 7410532, 8070342, 9633995.
- UDP-glucuronate + 3,5-Diiodothyroacetate -> H+ + UDP + 3,5-Diiodothyroacetate-Beta-D-Glucuronoside in the endoplasmic reticulum. Glucuronosyltransferase (EC 2.4.1.17), encoded by Ugt35C1 or Ugt302K1 or Ugt49B2 or Ugt302C1 or Ugt49B1 or Ugt49C1 or Ugt35E1. PMID 2627761, 7410532, 8070342, 9633995.
- dopamine + H2O2 -> dopamine-O-quinone + 2 H2O in the lysosome. Peroxidase (EC 1.11.1.7), encoded by Pxn. PMID 9164836.
- dopamine + H2O2 -> dopamine-O-quinone + 2 H2O in the peroxisome. Peroxidase (EC 1.11.1.7), no gene assigned. PMID 9164836.
- H+ + L-dopachrome + NADH <-> 2-carboxy-2,3-dihydro-5,6-dihydroxyindole + NAD+ in the cytosol. L-dopachrome reduction, no gene assigned. PMID 11744399.
- formaldehyde + GSH <-> hydroxymethylglutathione in the cytosol. S-(hydroxymethyl)glutathione formaldehyde-lyase (glutathione-forming) (EC 4.4.1.22), no gene assigned.
- noradrenaline -> 5 H+ + noradrenochrome in the endoplasmic reticulum. Methionine Synthase (EC 2.1.1.13), no gene assigned.
- H+ + phenylalanine -> CO2 + phenethylamine in the cytosol. L-phenylalanine carboxy-lyase (phenylethylamine-forming) (EC 4.1.1.28), encoded by Ddc.
- H+ + NADPH + O2 + phenethylamine -> H2O + NADP+ + tyramine in the cytosol. Formation of Tyraminium, no gene assigned. PMID 23683503.
- PAPS + tyramine -> H+ + PAP + tyramine-O-sulfate in the cytosol. aryl sulfotransferase (PAPS) (EC 2.8.2.1), encoded by St3.
- H+ + NADPH + O2 + tyramine -> dopamine + H2O + NADP+ in the cytosol. Formation of Dopamine, no gene assigned. PMID 23683503.
- dopamine + PAPS -> dopamine-3-O-sulfate + H+ + PAP in the cytosol. aryl sulfotransferase (dopamine) (EC 2.8.2.1), encoded by St3.
- dopamine + PAPS -> H+ + PAP + Dopamine 4-O-Sulphate in the cytosol. Dopamine 4-O-Sulfotransferase (EC 2.8.2.1), encoded by St3. PMID 23683503.
- dopamine + UDP-glucuronate -> H+ + UDP + Dopamine-4-O-Glucuronide in the cytosol. Dopamine 4-O-Glucuronidation (EC 2.4.1.17), no gene assigned. PMID 19116261.
- dopamine + UDP-glucuronate -> H+ + UDP + Dopamine-3-O-Glucuronide in the cytosol. Dopamine 3-O-Glucuronidation (EC 2.4.1.17), no gene assigned. PMID 23683503.
- homogentisate + NADPH + O2 -> CO2 + gentisate aldehyde + H2O + NADP+ in the cytosol. homogentisate hydroxylation (EC 4.1.1.-), no gene assigned.
- gentisate aldehyde + H2O + NAD+ -> 2,5-dihydroxybenzoate + 2 H+ + NADH in the cytosol. Gentisate aldehyde:NAD+ oxidoreductase (EC 1.2.1.29), encoded by ry. PMID 11569919, 16143537.
- gentisate aldehyde + H2O + O2 -> 2,5-dihydroxybenzoate + H+ + H2O2 in the cytosol. aldehyde oxidase (gentisate aldehyde) (EC 1.2.3.1), encoded by ry. PMID 11569919, 16143537.
- H+ + NADPH + O2 -> H2O2 + NADP+ in the cytosol. NADPH:oxygen oxidoreductase (EC 1.11.1.-, 1.6.3.1), encoded by Duox.
- noradrenaline + PAPS -> H+ + norepinephrine sulfate + PAP in the cytosol. sulfotransferase (noradrenaline) (EC 2.8.2.1), encoded by St3.
- formaldehyde + GSH + NAD+ <-> formylglutathione + H+ + NADH in the cytosol. alcohol dehydrogenase (formaldehyde) (EC 1.1.1.1), encoded by T3dh or Fdh.
- PAPS + triiodothyronine -> 3,5,3-triiodothyronine-4-sulfate + H+ + PAP in the cytosol. aryl sulfotransferase (PAPS) (EC 2.8.2.1), encoded by St3.
- O2 + tetrahydrobiopterin + tyrosine -> 4alpha-hydroxytetrahydrobiopterin + L-dopa in the cytosol. L-tyrosine,tetrahydrobiopterin:oxygen oxidoreductase(3-hydroxylating) (EC 1.14.16.2), encoded by ple.
- H2O + L-dopa + O2 -> 3,4-dihydroxyphenylacetaldehyde + CO2 + H2O2 + NH3 in the cytosol. MAR15054 (EC 4.1.1.107), encoded by amd.
- 3,4-dihydroxyphenylacetaldehyde + H+ + NADPH -> NADP+ + 3,4-Dihydroxyphenylethanol in the cytosol. 3, 4-Dihydroxyphenylethanol:NADP+ Reductase (EC 1.1.1.2), encoded by CG6083. PMID 10797558.
- 5,6-dihydroxyindole-2-carboxylate + O2 + indole-5,6-quinone -> H2O + eumelanin in the cytosol. 5,6-dihydroxyindole-2-carboxylate to eumelanin conversion, no gene assigned.
- 2 4-coumarate + O2 -> 2 caffeate in the cytosol. tyrosinase (4-coumarate) (EC 1.14.18.1), no gene assigned.
- acetyl-CoA + tyrosine -> CoA + H+ + N-Acetyl-Tyrosine in the mitochondria. Acetylation of Tyrosine (EC 2.3.1.1), no gene assigned. PMID 7705801, 2507878, 11005799.
- fumarylacetoacetate + H+ + NADH -> NAD+ + Succinyl-Acetoacetate in the cytosol. Alternative Route for Formation of Succinylacetone, from Fumarylacetoacetate, no gene assigned. PMID 270706, 8790725, 12052898, 16448836, 7246125, 8776026.
- H+ + Succinyl-Acetoacetate -> CO2 + Succinylacetone in the cytosol. Alternative Route for Formation of Succinylacetone, from Succinyl-Acetoacetate, no gene assigned. PMID 270706, 8790725, 12052898, 16448836, 7246125, 8776026.
- 4-maleylacetoacetate + H+ + NADH -> NAD+ + Succinyl-Acetoacetate in the cytosol. Alternative Route for Formation of Succinylacetone, from Maleylacetoacetate, no gene assigned. PMID 270706, 8790725, 12052898, 16448836, 7246125, 8776026.
- 3-O-methyldopa + AKG <-> glutamate + vanilpyruvic acid in the cytosol. Formation of vanilpyruvic acid from Vanilalanine (EC 2.6.1.2), encoded by CG1640.
- H+ + NADH + vanilpyruvic acid <-> NAD+ + Vanil-Lactate in the cytosol. Formation of Vanil-Lactate, no gene assigned.
- 3-O-methyldopa + acetyl-CoA -> CoA + H+ + N-Acetylvanilalanine in the mitochondria. Acetylation of 3-Methoxy-Tyrosine, no gene assigned.
- H+ + L-dopachrome -> CO2 + 5,6-dihydroxyindole in the cytosol. L-Dopachrome Decarboxylation, no gene assigned. PMID 23683503.
- 5-S-glutathionyl-L-dopa + H2O <-> glutamate + 5-S-Cysteinylglycine Dopa in the extracellular. Gamma-Glutamyltransferase (EC 2.3.2.2), encoded by CG1492. PMID 9195564.
- H2O + 5-S-Cysteinylglycine Dopa -> 5-S-cysteinyldopa + glycine in the extracellular. Cysteinylglycine Dipeptidase, no gene assigned. PMID 9195564.
- dopamine-O-quinone + H2O2 -> H2O + 6-Hydroxydopamine-Quinone in the cytosol. Dopamine-O-Quinone Oxidase, no gene assigned. PMID 10563835.
- cysteine + dopamine-O-quinone -> 5-S-Cysteinyldopamine in the cytosol. Dopamine-O-Quinone Cysteine Addition, no gene assigned. PMID 14985818, 9952424.
- leukoaminochrome + O2 -> H2O2 + 2,3-Dihydro-1H-Indole-5,6-Dione in the cytosol. Leukoaminochrome Autoxidation, no gene assigned. PMID 22966478.
- 2,3-Dihydro-1H-Indole-5,6-Dione -> 5,6-dihydroxyindole in the cytosol. aminochrome tautomerisation to 5,6-dihydroxyindole, no gene assigned. PMID 17395592. Non-enzymatic rearrangement of aminochrome (dopaminochrome) to 5,6-dihydroxyindole (PMID:17395592); RHEA:70199 is catalysed only by an insect enzyme (Drosophila yellow-h).
- H2O + NAD+ + phenylacetaldehyde -> 2 H+ + NADH + phenylacetate in the cytosol. Phenylacetaldehyde:NAD+ oxidoreductase (EC 1.2.1.5, 1.2.1.39), encoded by Aldh-III. PMID 15230339.
- 2 H+ + NADPH + phenylacetate <-> H2O + NADP+ + phenylacetaldehyde in the cytosol. Aldehyde:NADP+ oxidoreductase (EC 1.2.1.5), encoded by Aldh-III. PMID 17379813, 18621017.
- H2O + NAD+ + phenylacetaldehyde -> 2 H+ + NADH + phenylacetate in the mitochondria. Phenylacetaldehyde:NAD+ oxidoreductase (EC 1.2.1.5, 1.2.1.39), encoded by Aldh-III. PMID 15230339.
- 2 H+ + NADPH + phenylacetate <-> H2O + NADP+ + phenylacetaldehyde in the mitochondria. Aldehyde:NADP+ oxidoreductase (EC 1.2.1.5), encoded by Aldh-III. PMID 17379813, 18621017.
- iodine + tyrosine -> 3-iodo-L-tyrosine + H+ + iodide in the cytosol. thyroid peroxidase (iodine) (EC 1.11.1.8), encoded by cd.
- 3-iodo-L-tyrosine + iodine -> 3,5-diiodo-L-tyrosine + H+ + iodide in the cytosol. thyroid peroxidase (3-iodo-L-tyrosine) (EC 1.11.1.8), encoded by cd.
- 2 H+ + H2O2 + 2 iodide -> 2 H2O + iodine in the cytosol. iodide:hydrogen-peroxide oxidoreductase (EC 1.11.1.8), encoded by cd.